One subsystem of Path2Models BMID000000140258, a genome-scale metabolic model of Branchiostoma floridae: 8 reactions and 6 genes.
The model assigns no subsystems; reactions are grouped by the KEGG pathway of their KEGG reaction, so a group may be only a fragment of its pathway. Arrows are two-way because the pipeline did not curate directions.

1. MNXR59976_i, EC 2.4.1.225
   UDP + MNXM9333 <-> alpha-N-Acetyl-D-glucosaminyl-(1->4)-beta-D-glucuronosyl-(1->3)-beta-D-galactosyl-(1->3)-beta-D-galactosyl-(1->4)-beta-D-xylosylproteoglycan + UDP-alpha-D-glucuronate(3-)  (intracellular)
   Genes: BRAFLDRAFT_198850 or BRAFLDRAFT_64151

2. UDP-N-acetyl-D-glucosamine:beta-D-glucuronosyl-(1->3)-beta-D-galactosyl-(1->3)-beta-D-galactosyl-(1->4)-beta-D-xylosyl-proteoglycan, EC 2.4.1.223
   H(+) + UDP + alpha-N-Acetyl-D-glucosaminyl-(1->4)-beta-D-glucuronosyl-(1->3)-beta-D-galactosyl-(1->3)-beta-D-galactosyl-(1->4)-beta-D-xylosylproteoglycan <-> UDP-N-acetyl-alpha-D-glucosamine(2-) + 3-beta-D-Glucuronosyl-3-beta-D-galactosyl-4-beta-D-galactosyl-O-beta-D-xylosylprotein  (intracellular)
   Genes: BRAFLDRAFT_199038

3. UDPglucuronate:3-beta-D-galactosyl-4-beta-D-galactosyl-O-beta-D-xylosylprotein D-glucuronosyltransferase, EC 2.4.1.135
   UDP + 3-beta-D-Glucuronosyl-3-beta-D-galactosyl-4-beta-D-galactosyl-O-beta-D-xylosylprotein <-> 3-beta-D-Galactosyl-4-beta-D-galactosyl-O-beta-D-xylosylprotein + UDP-alpha-D-glucuronate(3-)  (intracellular)
   Genes: BRAFLDRAFT_92974

4. MNXR59969_i, EC 2.4.1.134
   UDP + 3-beta-D-Galactosyl-4-beta-D-galactosyl-O-beta-D-xylosylprotein <-> UDP-alpha-D-galactose + MNXM9277  (intracellular)
   Genes: BRAFLDRAFT_60682

5. MNXR59968_i, EC 2.4.1.133
   UDP + MNXM9277 <-> UDP-alpha-D-galactose + D-Xylosylprotein  (intracellular)
   Genes: BRAFLDRAFT_124266

6. MNXR61388_i, EC 2.4.1.225
   UDP + MNXM97345 <-> MNXM13392 + UDP-alpha-D-glucuronate(3-)  (intracellular)
   Genes: BRAFLDRAFT_198850 or BRAFLDRAFT_64151

7. MNXR59977_i, EC 2.4.1.224
   UDP-N-acetyl-alpha-D-glucosamine(2-) + MNXM9333 <-> MNXM13392 + UDP  (intracellular)
   Genes: BRAFLDRAFT_199038

8. MNXR61389_i, EC 2.4.1.224
   UDP + MNXM97623 <-> UDP-N-acetyl-alpha-D-glucosamine(2-) + MNXM97345  (intracellular)
   Genes: BRAFLDRAFT_198850 or BRAFLDRAFT_64151

Subsystem: Glycosaminoglycan biosynthesis - heparan sulfate / heparin